Gene set: KEGG_O-SIALOGLYCOPROTEIN_ENDOPEPTIDASE
Species: Populus trichocarpa
Database: PlantGSEA
Description: O-sialoglycoprotein endopeptidase

Genes (2):
- Potri.014G067800
- Potri.017G029200
